One subsystem of Path2Models BMID000000142614, a genome-scale metabolic model of Cryptococcus gattii serotype B (strain WM276 / ATCC MYA-4071): 4 reactions and 5 genes.
The model assigns no subsystems; reactions are grouped by the KEGG pathway of their KEGG reaction, so a group may be only a fragment of its pathway. Arrows are two-way because the pipeline did not curate directions.

1. L-Phenylalanine:2-oxoglutarate aminotransferase, EC 2.6.1.1, 2.6.1.24, 2.6.1.42, 2.6.1.5, 2.6.1.57, 2.6.1.58, 2.6.1.60, 2.6.1.7, 2.6.1.9
   2-oxoglutarate + L-phenylalanine ⇌ keto-phenylpyruvate + L-glutamate  (intracellular)
   Genes: CGB_A3370W or CGB_A3330W or CGB_M1170C

2. L-phenylalanine:pyruvate aminotransferase, EC 2.6.1.58
   pyruvate + L-phenylalanine ⇌ keto-phenylpyruvate + L-alanine zwitterion  (intracellular)
   Genes: CGB_A3330W or CGB_A3370W or CGB_M1170C

3. primary-amine oxidase, EC 1.4.3.21, 1.4.3.6
   H(+) + NH4(+) + 1-methylpyrrolinium + hydrogen peroxide ⇌ H(+) + N-methylputrescinium(2+) + dioxygen  (intracellular)
   Genes: CGB_D2000W or CGB_G5250W

4. primary-amine oxidase, EC 1.4.3.21
   H(+) + H2O + dioxygen + cadaverine ⇌ H(+) + NH4(+) + hydrogen peroxide + 5-aminopentanal  (intracellular)
   Genes: CGB_D2000W or CGB_G5250W

Genes: CGB_A3370W, CGB_A3330W, CGB_M1170C, CGB_D2000W, CGB_G5250W

Subsystem: Tropane, piperidine and pyridine alkaloid biosynthesis